Organism: Coffea arabica. Proteins placed by automatic annotation (unreviewed entries).

Sub-pathway: N(2)-acetyl-L-ornithine from L-glutamate
Step 1 of 4: amino-acid N-acetyltransferase (EC 2.3.1.1). Genes: LOC113699217 (A0A6P6TA06), LOC113701864 (A0A6P6TJ29)
  L-glutamate + acetyl-CoA = N-acetyl-L-glutamate + CoA + H(+) [RHEA:24292]
Step 1 of 4: amino-acid N-acetyltransferase (EC 2.3.1.1); glutamate N-acetyltransferase (EC 2.3.1.35). Genes: LOC113696219 (A0A6P6SZE1), LOC113696223 (A0A6P6T027)
  L-glutamate + acetyl-CoA = N-acetyl-L-glutamate + CoA + H(+) [RHEA:24292]
  N(2)-acetyl-L-ornithine + L-glutamate = N-acetyl-L-glutamate + L-ornithine [RHEA:15349]
Step 3 of 4: N-acetyl-gamma-glutamyl-phosphate reductase (EC 1.2.1.38). Genes: LOC113699399 (A0A6P6TBP0)
  N-acetyl-L-glutamate 5-semialdehyde + phosphate + NADP(+) = N-acetyl-L-glutamyl 5-phosphate + NADPH + H(+) [RHEA:21588]

Not placed at a step:
Member: alanine--glyoxylate transaminase (EC 2.6.1.44). Genes: LOC113717381 (A0A6P6V7W2)
  glyoxylate + L-alanine = glycine + pyruvate [RHEA:24248]
Other members. Genes: LOC113702282 (A0A6P6TME9), LOC113708557 (A0A6P6U8S5), LOC113710286 (A0A6P6UGN0), LOC113742471 (A0A6P6XGM1)

Pathway: L-arginine biosynthesis (amino-acid biosynthesis) in Coffea arabica.
